Dimethylallyl diphosphate biosynthesis in Atta colombica

Class: Isoprenoid biosynthesis. Proteins placed by automatic annotation (unreviewed entries).

Sub-pathway: dimethylallyl diphosphate from isopentenyl diphosphate
Step 1 of 1: isopentenyl-diphosphate Delta-isomerase (EC 5.3.3.2). Genes: ALC53_00381 (A0A195BY24)
  isopentenyl diphosphate = dimethylallyl diphosphate [RHEA:23284]
